A KEGG organism pathway
Organism: Flavobacterium soyae (Prokaryotes > Bacteria > Bacteroidota > Flavobacterium)
Genes are placed on KEGG's reference pathway by orthology. The organism may not use every step.
Only part of this genome's gene assignments is listed here.

## Reactions
  3-Oxo-OPC8-CoA => OPC6-CoA. OPC6-CoA + Acetyl-CoA <=> CoA + 3-Oxo-OPC8-CoA (R07891, EC 2.3.1.16). Catalysed by acetyl-CoA acyltransferase: AABD74_20645.
  3-Oxo-OPC6-CoA => OPC4-CoA. OPC4-CoA + Acetyl-CoA <=> CoA + 3-Oxo-OPC6-CoA (R07895, EC 2.3.1.16). Catalysed by acetyl-CoA acyltransferase: AABD74_20645.
  3-Oxo-OPC4-CoA => (+)-7-Isojasmonic acid CoA. (+)-7-Isojasmonic acid CoA + Acetyl-CoA <=> CoA + 3-Oxo-OPC4-CoA (R07899, EC 2.3.1.16). Catalysed by acetyl-CoA acyltransferase: AABD74_20645.

This pathway is alpha-Linolenic acid metabolism - Flavobacterium soyae.
KEGG pathway fsf00592
Class: Metabolism > Lipid metabolism
